Target: OR10G3
Organism: Homo sapiens
Evidence: text mining, prediction, high-throughput screens or automatic expansion of pathway diagrams; not curated as such by hand
Identifier: Q8NGC4
Protein name: Olfactory receptor 10G3

Text-mined or predicted regulation:
1. Transcription factors without a cited paper, each regulates transcription of OR10G3: CEBPA, CTCF [PAZAR, DoRothEA confidence D]

Intercellular roles and location: cell surface, plasma membrane, receptor, transmembrane